Organism: Phyllostomus discolor. Proteins placed by automatic annotation (unreviewed entries).

Sub-pathway: GDP-L-fucose from GDP-alpha-D-mannose
Step 1 of 2: GDP-mannose 4,6-dehydratase (EC 4.2.1.47). Genes: GMDS (A0A6J2LJB2)
  GDP-alpha-D-mannose = GDP-4-dehydro-alpha-D-rhamnose + H2O [RHEA:23820]

Not placed at a step:
Other members. Genes: GFUS (A0A6J2NI69)

Pathway: GDP-L-fucose biosynthesis via de novo pathway (nucleotide-sugar biosynthesis) in Phyllostomus discolor.
